7-cyano-7-deazaguanine biosynthesis in Marinobacterium mangrovicola

Class: Purine metabolism. Proteins placed by automatic annotation (unreviewed entries).

Member: 6-carboxytetrahydropterin synthase (EC 4.1.2.50). Genes: CLV83_3429 (A0A4R1G9Q6)
  7,8-dihydroneopterin 3'-triphosphate + H2O = 6-carboxy-5,6,7,8-tetrahydropterin + triphosphate + acetaldehyde + 2 H(+) [RHEA:27966]
Member: 7-carboxy-7-deazaguanine synthase (EC 4.3.99.3). Genes: queE (CLV83_1610, A0A4R1GQ51)
  6-carboxy-5,6,7,8-tetrahydropterin + H(+) = 7-carboxy-7-carbaguanine + NH4(+) [RHEA:27974]
Member: 7-cyano-7-deazaguanine synthase (EC 6.3.4.20). Genes: queC (CLV83_0930, A0A4R1GKA7)
  7-carboxy-7-carbaguanine + NH4(+) + 2 ATP = 7-cyano-7-carbaguanine + 2 AMP + 2 diphosphate + 2 H(+) [RHEA:27982]
